# Nitrogen metabolism - Ustilaginoidea virens
KEGG pathway uvi00910
Organism: Ustilaginoidea virens (Eukaryotes > Fungi > Ascomycetes > Sordariomycetes)
The steps and any description are KEGG's general ones. This genome's genes are matched to them by orthology.
Only part of this genome's gene assignments is listed here.
Class: Metabolism > Energy metabolism

Reactions:
Ammonia => L-Glutamine. ATP + L-Glutamate + Ammonia <=> ADP + Orthophosphate + L-Glutamine (R00253, EC 6.3.1.2). Catalysed by glutamine synthetase: UV8b_01796 (66062574), UV8b_04548 (66065326).
L-Glutamate <=> Ammonia. L-Glutamate + NAD+ + H2O <=> 2-Oxoglutarate + Ammonia + NADH + H+ (R00243, EC 1.4.1.2). Catalysed by glutamate dehydrogenase: UV8b_07879 (66068656).
L-Glutamine => L-Glutamate. 2 L-Glutamate + NAD+ <=> L-Glutamine + 2-Oxoglutarate + NADH + H+ (R00093, EC 1.4.1.14). Catalysed by glutamate synthase (NADH): UV8b_01337 (66062115).
HCO3- + Cyanate => Carbamate. Cyanate + H+ + HCO3- <=> CO2 + Carbamate (R03546, EC 4.2.1.104). Catalysed by cyanate lyase: UV8b_06579 (66067356).
2-Nitropropane => Nitrite. Ethylnitronate + Oxygen + Reduced FMN <=> Acetaldehyde + Nitrite + FMN + H2O (R00025, EC 1.13.12.16). Catalysed by nitronate monooxygenase: UV8b_07291 (66068068).
Nitrile => Ammonia. Nitrile + 2 H2O <=> Carboxylate + Ammonia (R00540, EC 3.5.5.1). Catalysed by nitrilase: UV8b_06005 (66066782).
